A KEGG organism pathway
Organism: Pragia fontium (Prokaryotes > Bacteria > Enterobacteria > Pragia)
Genes are placed on KEGG's reference pathway by orthology. The organism may not use every step.

Genes
- QQ39_04615: beta-N-acetylhexosaminidase [K12373; EC 3.2.1.52]

This pathway is Other glycan degradation - Pragia fontium.
KEGG pathway pfq00511
Class: Metabolism > Glycan biosynthesis and metabolism
